Organism: Acer truncatum
Source: MapMan bin assignment (PLAZA 5.0)

NET-type nexus protein families (12):
Atru.chr5.1495, Atru.chr13.1007, Atru.ctg752_3.20, Atru.chr10.2335, Atru.ctg752_3.22, Atru.chr4.2409, Atru.chr5.1276, Atru.chr3.1242, Atru.chr4.2386, Atru.ctg752_3.24, Atru.ctg752_3.21, Atru.chr12.190

MapMan bin: Cytoskeleton organisation > microfilament network > actin-membrane compartment interaction
Identifier: 20.2.5
Parent bin: Cytoskeleton organisation > microfilament network
Child terms with annotated genes: Cytoskeleton organisation > microfilament network > actin-membrane compartment interaction > NET-type actin-membrane nexus protein families (12)
